# Multi-process regulation > TOR (Target Of Rapamycin) signalling > TORC complex > phosphatidylinositol kinase component TOR

Organism: Beta vulgaris subsp. vulgaris
Source: MapMan bin assignment (MapMan store resource 534)

Genes assigned to this bin (1):
- bv9_222650_pnqc

Identifier: 27.10.1.1
Parent bin: Multi-process regulation > TOR (Target Of Rapamycin) signalling > TORC complex
